Biotin metabolism in Terrisporobacter othiniensis
Subsystem of 1577792.3 (emmamglass/ProbioticsAndWomensHealth), a genome-scale metabolic model of Terrisporobacter othiniensis. It holds 7 reactions and 7 genes.
The model file names no subsystems; reactions are grouped by the subsystem or pathway that their identifiers have in BiGG, VMH, KEGG or MetaCyc, so a group may be only a fragment of its pathway.
Identifiers like wci:WS105_0555 are KEGG genes, often of other species, which seem to stand in for this genome's matching genes.

reaction | equation | compartment | EC | gene rule | PMID
rxn00792_c: Biotin:CoA ligase (AMP-forming) | BIOT + ATP => Biotinyl-5-AMP + PPi | cytosol | 6.2.1.11, 6.3.4.10, 6.3.4.11 | wci:WS105_0555 or cdc:CD196_3349 | -
rxn06864_c: Biotinyl-5'-AMP:apo-[carboxylase] ligase (AMP-forming) | Apo-[carboxylase] + Biotinyl-5-AMP <=> AMP + 2 H+ + Holo-[carboxylase] | cytosol | 6.3.4.10, 6.3.4.11, 6.3.4.15 | wci:WS105_0555 or cdc:CD196_3349 | -
rxn02296_c: 6-Carboxyhyxanoate:CoA ligase (AMP-forming) | Pimelate + ATP + CoA => Pimeloyl-CoA + PPi + AMP + H+ | cytosol | 6.2.1.14 | psor:RSJ16_12320 | -
rxn02297_c: 6-Carboxyhexanoyl-Coa:L-Alanine C-Carboxyhexanoyltransferase (Decarboxylating) | L-Alanine + H+ + Pimeloyl-CoA <=> 8-Amino-7-oxononanoate + CoA + CO2 | cytosol | 2.3.1.47 | psor:RSJ16_12315 | -
rxn27779_c: 7,8-diaminonanoate transaminase | 8-Amino-7-oxononanoate + S-Adenosyl-L-methionine <=> 7-8-Diaminononanoate + S-Adenosyl-4-methylthio-2-oxobutanoate | cytosol | 2.6.1.62 | cfm:BJL90_12090 | -
rxn27785_c: 7,8-Diaminononanoate:carbon-dioxide cyclo-ligase | ATP + CO2 + 7-8-Diaminononanoate => Dethiobiotin + ADP + Phosphate + 3 H+ | cytosol | 6.3.3.3 | cace:CACET_c13470 | -
rxn16385_c: S-Adenosyl-L-Methionine:Malonyl-Coa O-Methyltransferase | S-Adenosyl-L-methionine + Malonyl-CoA <=> Malonyl-CoA methyl ester + S-Adenosyl-homocysteine | cytosol | 2.1.1.197 | aace:A0U92_13190 | -